Organism: Bradyrhizobium ivorense. Proteins placed by automatic annotation (unreviewed entries).

Sub-pathway: XMP from xanthine
Step 1 of 1: xanthine phosphoribosyltransferase (EC 2.4.2.22); hypoxanthine phosphoribosyltransferase (EC 2.4.2.8). Genes: gpt (CI1B_10440, A0A508STY0)
  XMP + diphosphate = xanthine + 5-phospho-alpha-D-ribose 1-diphosphate [RHEA:10800]
  GMP + diphosphate = guanine + 5-phospho-alpha-D-ribose 1-diphosphate [RHEA:25424]
  IMP + diphosphate = hypoxanthine + 5-phospho-alpha-D-ribose 1-diphosphate [RHEA:17973]

Pathway: XMP biosynthesis via salvage pathway (purine metabolism) in Bradyrhizobium ivorense.
